Organism: Enterobacter genomosp. O. Proteins placed by automatic annotation (unreviewed entries).

Member. Genes: AWI28_13105 (A0A0X4ET95)
  apo-[aryl-carrier protein] + CoA = holo-[aryl-carrier protein] + adenosine 3',5'-bisphosphate + H(+) [RHEA:48404]
  apo-[peptidyl-carrier protein] + CoA = holo-[peptidyl-carrier protein] + adenosine 3',5'-bisphosphate + H(+) [RHEA:46228]
Other members. Genes: entH (AWI28_13175, A0A0X4ETB2)

Pathway: enterobactin biosynthesis (siderophore biosynthesis) in Enterobacter genomosp. O.
